Glutathione metabolism in Ureibacillus antri

Class: Sulfur metabolism. Proteins placed by automatic annotation (unreviewed entries).

Member: glutathione gamma-glutamate hydrolase (EC 3.4.19.13); gamma-glutamyltransferase (EC 2.3.2.2). Genes: ggt (EK386_10540, A0A432LBM8)
  glutathione + H2O = L-cysteinylglycine + L-glutamate [RHEA:28807]
  an N-terminal (5-L-glutamyl)-[peptide] + an alpha-amino acid = 5-L-glutamyl amino acid + an N-terminal L-alpha-aminoacyl-[peptide] [RHEA:23904]
  an S-substituted glutathione + H2O = an S-substituted L-cysteinylglycine + L-glutamate [RHEA:59468]
